Pathway: One carbon pool by folate - Thermococcus paralvinellae
KEGG pathway ths00670
Organism: Thermococcus paralvinellae (Prokaryotes > Archaea > Methanobacteriota > Thermococcus)
Projected from a reference pathway through KEGG orthologs, so not all of it need apply to this organism.
Class: Metabolism > Metabolism of cofactors and vitamins

Reactions:
- Tetrahydrofolate <=> 5,10-Methylenetetrahydrofolate. 5,10-Methylenetetrahydrofolate + Glycine + H2O <=> Tetrahydrofolate + L-Serine (R00945, EC 2.1.2.1). Catalysed by glycine hydroxymethyltransferase: TES1_0408.
- Tetrahydrofolate <=> 5,10-Methylenetetrahydrofolate. [Protein]-S8-aminomethyldihydrolipoyllysine + Tetrahydrofolate <=> Dihydrolipoylprotein + 5,10-Methylenetetrahydrofolate + Ammonia (R04125, EC 2.1.2.10). Catalysed by glycine cleavage system T protein (aminomethyltransferase): TES1_1579.
- 5,10-Methylenetetrahydrofolate <=> Tetrahydrofolate. 5,10-Methylenetetrahydrofolate + dUMP + NADPH + H+ <=> Tetrahydrofolate + dTMP + NADP+ (R06613, EC 2.1.1.148). Catalysed by thymidylate synthase (FAD): TES1_0152.
- 5,10-Methenyltetrahydrofolate => Folinic acid. Folinic acid <=> 5,10-Methenyltetrahydrofolate + H2O (R02300, EC 2.1.2.10). Catalysed by glycine cleavage system T protein (aminomethyltransferase): TES1_1579.

Modules complete in this genome:
- Methionine degradation (M00035)
- Cysteine biosynthesis, homocysteine + serine => cysteine (M00338)
